Pathway: Spliceosome - Theropithecus gelada (gelada)
KEGG pathway tge03040
Organism: Theropithecus gelada (gelada) (Eukaryotes > Animals > Mammals > Primates)
Projected from a reference pathway through KEGG orthologs, so not all of it need apply to this organism.
Class: Genetic Information Processing > Transcription

After transcription, eukaryotic mRNA precursors contain protein-coding exons and noncoding introns. In the following splicing, introns are excised and exons are joined by a macromolecular complex, the spliceosome. The standard spliceosome is made up of five small nuclear ribonucleoproteins (snRNPs), U1, U2, U4, U5, and U6 snRNPs, and several spliceosome-associated proteins (SAPs). Spliceosomes are not a simple stable complex, but a dynamic family of particles that assemble on the mRNA precursor and help fold it into a conformation that allows transesterification to proceed. Various spliceosome forms (e.g. A-, B- and C-complexes) have been identified.

[Genes]
- 112614760: U1 spliceosomal RNA [K14276]
- 112614721: U1 spliceosomal RNA [K14276]
- 112633916: U1 spliceosomal RNA [K14276]
- 112614755: U1 spliceosomal RNA [K14276]
- 112614774: U1 spliceosomal RNA [K14276]
- 112611776: U1 spliceosomal RNA [K14276]
- 112614750: U1 spliceosomal RNA [K14276]
- 112624030: U1 spliceosomal RNA [K14276]
- 112614767: U1 spliceosomal RNA [K14276]
- 112627308: U1 spliceosomal RNA [K14276]
- 112630908: U1 spliceosomal RNA [K14276]
- 112619978: U1 spliceosomal RNA [K14276]
- 112635737: U1 spliceosomal RNA [K14276]
- 112624033: U1 spliceosomal RNA [K14276]
- 112625557: U1 spliceosomal RNA [K14276]
- 112614799: U1 spliceosomal RNA [K14276]
- 112614844: U1 spliceosomal RNA [K14276]
- 112614885: U1 spliceosomal RNA [K14276]
- 112630907: U1 spliceosomal RNA [K14276]
- 112614715: U1 spliceosomal RNA [K14276]
- 112635723: U1 spliceosomal RNA [K14276]
- 112619982: U1 spliceosomal RNA [K14276]
- 112616779: U1 spliceosomal RNA [K14276]
- 112610455: U1 spliceosomal RNA [K14276]
- 112614783: U1 spliceosomal RNA [K14276]
- 112617674: U1 spliceosomal RNA [K14276]
- 112611206: U1 spliceosomal RNA [K14276]
- 112627309: U1 spliceosomal RNA [K14276]
- 112607527: U1 spliceosomal RNA [K14276]
- 112627312: U2 spliceosomal RNA [K14277]
- 112616831: U2 spliceosomal RNA [K14277]
- 112633921: U2 spliceosomal RNA [K14277]
- 112627316: U2 spliceosomal RNA [K14277]
- 112608791: U2 spliceosomal RNA [K14277]
- 112617807: U2 spliceosomal RNA [K14277]
- 112614896: U2 spliceosomal RNA [K14277]
- 112624038: U2 spliceosomal RNA [K14277]
- 112633923: U2 spliceosomal RNA [K14277]
- 112625648: U2 spliceosomal RNA [K14277]
- 112610512: U2 spliceosomal RNA [K14277]
- 112607531: U2 spliceosomal RNA [K14277]
- 112633922: U2 spliceosomal RNA [K14277]
- 112635744: U4 spliceosomal RNA [K14278]
- 112610531: U4 spliceosomal RNA [K14278]
- 112635746: U4 spliceosomal RNA [K14278]
- 112635745: U4 spliceosomal RNA [K14278]
- 112620005: U4 spliceosomal RNA [K14278]
- 112605519: U4 spliceosomal RNA [K14278]
- 112630926: U4 spliceosomal RNA [K14278]
- 112614913: U4 spliceosomal RNA [K14278]
- 112608828: U4 spliceosomal RNA [K14278]
- 112611219: U4 spliceosomal RNA [K14278]
- 112622017: U4 spliceosomal RNA [K14278]
- 112607542: U4 spliceosomal RNA [K14278]
- 112605518: U4 spliceosomal RNA [K14278]
- 112615069: U4 spliceosomal RNA [K14278]
- 112616803: U4 spliceosomal RNA [K14278]
- 112629643: U4 spliceosomal RNA [K14278]
- 112622016: U4 spliceosomal RNA [K14278]
- 112635748: U4 spliceosomal RNA [K14278]
- 112629641: U4 spliceosomal RNA [K14278]
- 112627332: U4 spliceosomal RNA [K14278]
- 112624054: U4 spliceosomal RNA [K14278]
- 112605517: U4 spliceosomal RNA [K14278]
- 112615075: U4 spliceosomal RNA [K14278]
- 112619794: U4 spliceosomal RNA [K14278]
- 112615093: U5 spliceosomal RNA [K14279]
- 112627333: U5 spliceosomal RNA [K14279]
- 112628218: U5 spliceosomal RNA [K14279]
- 112628219: U5 spliceosomal RNA [K14279]
- 112616808: U5 spliceosomal RNA [K14279]
- 112635758: U6 spliceosomal RNA [K14280]
- 112608853: U6 spliceosomal RNA [K14280]
- 112629645: U6 spliceosomal RNA [K14280]
- 112623876: U6 spliceosomal RNA [K14280]
- 112621851: U6 spliceosomal RNA [K14280]
- 112616814: U6 spliceosomal RNA [K14280]
- 112627336: U6 spliceosomal RNA [K14280]
- 112605523: U6 spliceosomal RNA [K14280]
- 112614920: U6 spliceosomal RNA [K14280]
- 112633839: U6 spliceosomal RNA [K14280]
- 112615511: U6 spliceosomal RNA [K14280]
- 112625568: U6 spliceosomal RNA [K14280]
- 112615527: U6 spliceosomal RNA [K14280]
- 112629526: U6 spliceosomal RNA [K14280]
- 112633940: U6 spliceosomal RNA [K14280]
- 112629648: U6 spliceosomal RNA [K14280]
- 112616668: U6 spliceosomal RNA [K14280]
- 112610424: U6 spliceosomal RNA [K14280]
- 112617669: U6 spliceosomal RNA [K14280]
- 112625539: U6 spliceosomal RNA [K14280]
- 112616656: U6 spliceosomal RNA [K14280]
- 112635644: U6 spliceosomal RNA [K14280]
- 112611241: U6 spliceosomal RNA [K14280]
- 112628240: U6 spliceosomal RNA [K14280]
- 112625582: U6 spliceosomal RNA [K14280]
- 112632332: U6 spliceosomal RNA [K14280]
- 112616812: U6 spliceosomal RNA [K14280]
- 112611793: U6 spliceosomal RNA [K14280]
- 112615159: U6 spliceosomal RNA [K14280]
- 112607551: U6 spliceosomal RNA [K14280]
- 112628222: U6 spliceosomal RNA [K14280]
- 112611806: U6 spliceosomal RNA [K14280]
- 112627337: U6 spliceosomal RNA [K14280]
- 112613635: U6 spliceosomal RNA [K14280]
- 112616643: U6 spliceosomal RNA [K14280]
- 112635604: U6 spliceosomal RNA [K14280]
- 112630938: U6 spliceosomal RNA [K14280]
- 112608835: U6 spliceosomal RNA [K14280]
- 112619801: U6 spliceosomal RNA [K14280]
- 112623891: U6 spliceosomal RNA [K14280]
- 112605528: U6 spliceosomal RNA [K14280]
- 112619811: U6 spliceosomal RNA [K14280]
- 112615182: U6 spliceosomal RNA [K14280]
- 112607554: U6 spliceosomal RNA [K14280]
- 112619804: U6 spliceosomal RNA [K14280]
- 112632333: U6 spliceosomal RNA [K14280]
- 112635760: U6 spliceosomal RNA [K14280]
- 112635761: U6 spliceosomal RNA [K14280]
- 112632337: U6 spliceosomal RNA [K14280]
- 112636875: U6 spliceosomal RNA [K14280]
- 112636872: U6 spliceosomal RNA [K14280]
- 112635759: U6 spliceosomal RNA [K14280]
- DDX46 (112626316): probable ATP-dependent RNA helicase DDX46 isoform X1 [K12811; EC 5.6.2.7]
- DDX39B (112623648): spliceosome RNA helicase DDX39B isoform X1 [K12812; EC 5.6.2.7]
- 112622359: pre-mRNA-splicing factor ATP-dependent RNA helicase DHX16 isoform X1 [K12813; EC 5.6.2.6]
- DHX16 (112623029): pre-mRNA-splicing factor ATP-dependent RNA helicase DHX16 isoform X1 [K12813; EC 5.6.2.6]
- DHX38 (112614424): pre-mRNA-splicing factor ATP-dependent RNA helicase PRP16 [K12815; EC 5.6.2.6]
- CDC40 (112622342): pre-mRNA-processing factor 17 [K12816]
- PRPF18 (112631194): pre-mRNA-splicing factor 18 [K12817]
- DHX8 (112609069): ATP-dependent RNA helicase DHX8 isoform X1 [K12818; EC 5.6.2.6]
- SLU7 (112626350): pre-mRNA-splicing factor SLU7 [K12819]
- DHX15 (112624449): pre-mRNA-splicing factor ATP-dependent RNA helicase DHX15 [K12820; EC 5.6.2.6]
- SNRPB (112633574): small nuclear ribonucleoprotein-associated proteins B and B' isoform X1 [K11086]
- SNRPD1 (112611461): small nuclear ribonucleoprotein Sm D1 isoform X1 [K11087]
- SNRPD2 (112612580): small nuclear ribonucleoprotein Sm D2 isoform X1 [K11096]
- SNRPD3 (112633759): small nuclear ribonucleoprotein Sm D3 [K11088]
- 112618833: small nuclear ribonucleoprotein E [K11097]
- SNRPE (112627789): small nuclear ribonucleoprotein E isoform X1 [K11097]
- SNRPF (112634636): small nuclear ribonucleoprotein F [K11098]
- 112634803: small nuclear ribonucleoprotein F-like [K11098]
- 112607225: putative small nuclear ribonucleoprotein G-like protein 15 [K11099]
- 112607957: small nuclear ribonucleoprotein G [K11099]
- SNRPG (112605331): small nuclear ribonucleoprotein G isoform X1 [K11099]
- SNRNP70 (112613422): U1 small nuclear ribonucleoprotein 70 kDa isoform X1 [K11093]
- SNRPA (112612419): U1 small nuclear ribonucleoprotein A isoform X1 [K11091]
- SNRPC (112622941): U1 small nuclear ribonucleoprotein C [K11095]
- PRPF40A (112635956): pre-mRNA-processing factor 40 homolog A isoform X1 [K12821]
- PRPF40B (112634747): pre-mRNA-processing factor 40 homolog B isoform X1 [K12821]
- RBM25 (112628470): RNA-binding protein 25 [K12822]
- DDX5 (112609675): probable ATP-dependent RNA helicase DDX5 isoform X1 [K12823; EC 5.6.2.7]
- TCERG1 (112626172): transcription elongation regulator 1 isoform X1 [K12824]
- FUS (112613693): RNA-binding protein FUS isoform X1 [K13098]
- SNRPA1 (112628899): U2 small nuclear ribonucleoprotein A' isoform X1 [K11092]
- SNRPB2 (112633230): U2 small nuclear ribonucleoprotein B'' [K11094]
- SF3A1 (112632567): splicing factor 3A subunit 1 [K12825]
- SF3A2 (112612266): splicing factor 3A subunit 2 [K12826]
- SF3A3 (112623404): splicing factor 3A subunit 3 isoform X1 [K12827]
- SF3B1 (112635936): splicing factor 3B subunit 1 isoform X1 [K12828]
- SF3B2 (112605734): splicing factor 3B subunit 2 isoform X1 [K12829]
- SF3B3 (112613765): splicing factor 3B subunit 3 [K12830]
- SF3B4 (112633070): splicing factor 3B subunit 4 [K12831]
- SF3B5 (112622890): splicing factor 3B subunit 5 [K12832]
- SF3B6 (112604628): splicing factor 3B subunit 6 isoform X1 [K12833]
- PHF5A (112632982): PHD finger-like domain-containing protein 5A isoform X1 [K12834]
- DDX42 (112608886): ATP-dependent RNA helicase DDX42 [K12835; EC 5.6.2.7]
- U2AF1 (112620866): splicing factor U2AF 35 kDa subunit isoform X1 [K12836]
- U2AF1L4 (112613463): splicing factor U2AF 26 kDa subunit isoform X1 [K12836]
- U2AF1L4 (112621519): splicing factor U2AF 26 kDa subunit isoform X1 [K12836]
- U2AF2 (112612634): splicing factor U2AF 65 kDa subunit isoform X1 [K12837]
- PUF60 (112630024): poly(U)-binding-splicing factor PUF60 isoform X1 [K12838]
- SMNDC1 (112631389): survival of motor neuron-related-splicing factor 30 [K12839]
- RBM17 (112631588): splicing factor 45 isoform X1 [K12840]
- CHERP (112612086): calcium homeostasis endoplasmic reticulum protein [K12841]
- U2SURP (112618445): U2 snRNP-associated SURP motif-containing protein isoform X1 [K12842]
- RP9 (112620471): retinitis pigmentosa 9 protein [K19604]
- LSM2 (112617522): U6 snRNA-associated Sm-like protein LSm2 [K12621]
- LSM3 (112618360): U6 snRNA-associated Sm-like protein LSm3 [K12622]
- LSM4 (112612407): U6 snRNA-associated Sm-like protein LSm4 isoform X1 [K12623]
- LSM5 (112620473): U6 snRNA-associated Sm-like protein LSm5 isoform X1 [K12624]
- LSM6 (112624626): U6 snRNA-associated Sm-like protein LSm6 [K12625]
- LSM7 (112612270): U6 snRNA-associated Sm-like protein LSm7 [K12626]
- LSM8 (112620783): LSM8 homolog, U6 small nuclear RNA associated [K12627]
- PRPF3 (112630912): U4/U6 small nuclear ribonucleoprotein Prp3 isoform X1 [K12843]
- PRPF4 (112608476): U4/U6 small nuclear ribonucleoprotein Prp4 isoform X1 [K12662]
- PPIH (112622823): peptidyl-prolyl cis-trans isomerase H isoform X1 [K09567; EC 5.2.1.8]
- PRPF31 (112613074): U4/U6 small nuclear ribonucleoprotein Prp31 isoform X1 [K12844]
- SNU13 (112633412): NHP2-like protein 1 isoform X1 [K12845]
- SNRNP27 (112604594): U4/U6.U5 small nuclear ribonucleoprotein 27 kDa protein isoform X1 [K12846]
- USP39 (112605103): U4/U6.U5 tri-snRNP-associated protein 2 isoform X1 [K12847]
- SART1 (112617001): U4/U6.U5 tri-snRNP-associated protein 1 [K11984]
- 112617342: U4/U6.U5 tri-snRNP-associated protein 1 [K11984]
- ZMAT2 (112627084): zinc finger matrin-type protein 2 [K12848]
- PRPF38A (112624862): pre-mRNA-splicing factor 38A [K12849]
- PRPF38B (112604658): pre-mRNA-splicing factor 38B [K12850]
- EFTUD2 (112610363): 116 kDa U5 small nuclear ribonucleoprotein component isoform X1 [K12852]
- SNRNP200 (112636949): U5 small nuclear ribonucleoprotein 200 kDa helicase [K12854; EC 5.6.2.6]
- PRPF6 (112632719): pre-mRNA-processing factor 6 isoform X1 [K12855]
- PRPF8 (112609043): pre-mRNA-processing-splicing factor 8 [K12856]
- SNRNP40 (112620710): U5 small nuclear ribonucleoprotein 40 kDa protein isoform X1 [K12857]
- DDX23 (112634096): probable ATP-dependent RNA helicase DDX23 isoform X1 [K12858; EC 5.6.2.7]
- TXNL4A (112611496): thioredoxin-like protein 4A isoform X1 [K12859]
- PRPF19 (112607301): pre-mRNA-processing factor 19 isoform X1 [K10599; EC 2.3.2.27]
- CDC5L (112622762): cell division cycle 5-like protein [K12860]
- BCAS2 (112608894): pre-mRNA-splicing factor SPF27 isoform X1 [K12861]
- PLRG1 (112624514): pleiotropic regulator 1 isoform X1 [K12862]
- CWC15 (112606733): spliceosome-associated protein CWC15 homolog [K12863]
- CTNNBL1 (112632857): beta-catenin-like protein 1 [K12864]
- 112636485: heat shock cognate 71 kDa protein-like isoform X1 [K03283]
- 112608124: heat shock cognate 71 kDa protein-like isoform X1 [K03283]
- HSPA1B (112623761): heat shock 70 kDa protein 1B isoform X1 [K03283]
- 112623762: heat shock 70 kDa protein 1-like [K03283]
- HSPA6 (112609472): LOW QUALITY PROTEIN: heat shock 70 kDa protein 6 [K03283]
- HSPA8 (112605795): heat shock cognate 71 kDa protein isoform X1 [K03283]
- PQBP1 (112615440): polyglutamine-binding protein 1 isoform X1 [K12865]
- WBP11 (112634660): WW domain-binding protein 11 [K12866]
- SNW1 (112628628): SNW domain-containing protein 1 isoform X1 [K06063]
- XAB2 (112613420): pre-mRNA-splicing factor SYF1 [K12867]
- SYF2 (112606052): pre-mRNA-splicing factor SYF2 isoform X1 [K12868]
- CRNKL1 (112633039): crooked neck-like protein 1 [K12869]
- ISY1 (112618500): pre-mRNA-splicing factor ISY1 homolog [K12870]
- PPIL1 (112623451): peptidyl-prolyl cis-trans isomerase-like 1 isoform X1 [K12733; EC 5.2.1.8]
- PPIE (112629040): peptidyl-prolyl cis-trans isomerase E isoform X1 [K09564; EC 5.2.1.8]
- CCDC12 (112618826): coiled-coil domain-containing protein 12 isoform X1 [K12871]
- RBM22 (112626166): pre-mRNA-splicing factor RBM22 [K12872]
- BUD31 (112621205): protein BUD31 homolog [K12873]
- AQR (112627790): RNA helicase aquarius [K12874]
- ACIN1 (112628264): apoptotic chromatin condensation inducer in the nucleus isoform X1 [K12875]
- EIF4A3 (112609311): eukaryotic initiation factor 4A-III [K13025; EC 5.6.2.7]
- RBM8A (112618669): RNA-binding protein 8A isoform X1 [K12876]
- 112629254: protein mago nashi homolog 2-like [K12877]
- MAGOH (112619331): protein mago nashi homolog isoform X1 [K12877]
- MAGOHB (112634580): protein mago nashi homolog 2 isoform X1 [K12877]
- THOC1 (112611302): THO complex subunit 1 [K12878]
- THOC2 (112615724): THO complex subunit 2 isoform X1 [K12879]
- THOC3 (112626057): THO complex subunit 3 isoform X1 [K12880]
- ALYREF (112609424): THO complex subunit 4 [K12881]
- NCBP1 (112607596): nuclear cap-binding protein subunit 1 isoform X1 [K12882]
- NCBP2L (112616441): nuclear cap-binding protein subunit 2-like [K12883]
- NCBP2 (112618141): nuclear cap-binding protein subunit 2 isoform X1 [K12883]
- 112606582: heterogeneous nuclear ribonucleoprotein A1-like [K12741]
- 112607668: heterogeneous nuclear ribonucleoprotein A1 isoform X1 [K12741]
- 112629418: heterogeneous nuclear ribonucleoprotein A1-like isoform X1 [K12741]
- HNRNPA3 (112636619): heterogeneous nuclear ribonucleoprotein A3 isoform X1 [K12741]
- 112623143: heterogeneous nuclear ribonucleoprotein A1-like [K12741]
- 112623367: heterogeneous nuclear ribonucleoprotein A1-like [K12741]
- 112616054: heterogeneous nuclear ribonucleoprotein A1-like [K12741]
- 112625264: heterogeneous nuclear ribonucleoprotein A1-like isoform X1 [K12741]
- 112610809: heterogeneous nuclear ribonucleoprotein A1-like [K12741]
- HNRNPA1L2 (112610857): LOW QUALITY PROTEIN: heterogeneous nuclear ribonucleoprotein A1-like 2 [K12741]
- HNRNPA1 (112633969): heterogeneous nuclear ribonucleoprotein A1 isoform X1 [K12741]
- 112619187: heterogeneous nuclear ribonucleoprotein A1-like [K12741]
- 112634477: heterogeneous nuclear ribonucleoprotein A1-like [K12741]
- 112605575: heterogeneous nuclear ribonucleoprotein A1-like [K12741]
- 112618306: heterogeneous nuclear ribonucleoprotein A3-like isoform X1 [K12741]
- HNRNPC (112629010): heterogeneous nuclear ribonucleoproteins C1/C2 isoform X1 [K12884]
- HNRNPCL1 (112604874): heterogeneous nuclear ribonucleoprotein C-like 1 [K12884]
- RBMX (112615040): RNA-binding motif protein, X chromosome isoform X1 [K12885]
- 112618202: RNA-binding motif protein, X chromosome-like isoform X1 [K12885]
- HNRNPK (112608494): heterogeneous nuclear ribonucleoprotein K isoform X1 [K12886]
- HNRNPM (112612275): heterogeneous nuclear ribonucleoprotein M isoform X1 [K12887]
- HNRNPU (112631794): heterogeneous nuclear ribonucleoprotein U isoform X1 [K12888]
- PCBP1 (112604553): poly(rC)-binding protein 1 isoform X1 [K12889]
- SRSF1 (112608943): serine/arginine-rich splicing factor 1 [K12890]
- 112606576: serine/arginine-rich splicing factor 8-like isoform X1 [K12891]
- SRSF8 (112606748): serine/arginine-rich splicing factor 8 isoform X1 [K12891]
- SRSF2 (112610349): serine/arginine-rich splicing factor 2 isoform X1 [K12891]
- SRSF3 (112623310): serine/arginine-rich splicing factor 3 [K12892]
- SRSF5 (112629273): serine/arginine-rich splicing factor 5 isoform X1 [K12893]
- 112617438: serine/arginine-rich splicing factor 4 [K12893]
- SRSF6 (112632811): serine/arginine-rich splicing factor 6 isoform X1 [K12893]
- 112610706: serine/arginine-rich splicing factor 4-like [K12893]
- SRSF7 (112636915): serine/arginine-rich splicing factor 7 isoform X1 [K12896]
- SRSF9 (112635523): serine/arginine-rich splicing factor 9 isoform X1 [K21123]
- TRA2A (112620727): transformer-2 protein homolog alpha isoform X1 [K12897]
- TRA2B (112618130): LOW QUALITY PROTEIN: transformer-2 protein homolog beta [K12897]
- SRSF10 (112622913): serine/arginine-rich splicing factor 10 isoform X1 [K12900]
